Glycine biosynthesis in Allostigmatella aurantiaca DW4/3-1

Class: Amino-acid biosynthesis. Proteins placed by automatic annotation (unreviewed entries).

Sub-pathway: glycine from L-serine
Step 1 of 1: glycine hydroxymethyltransferase (EC 2.1.2.1). Genes: glyA (STAUR_5616, E3FU62)
  (6R)-5,10-methylene-5,6,7,8-tetrahydrofolate + glycine + H2O = (6S)-5,6,7,8-tetrahydrofolate + L-serine [RHEA:15481]
